MapMan bin: Coenzyme metabolism > FMN/FAD biosynthesis
Species: Brachypodium distachyon
Database: MapMan bin assignment (PLAZA 5.0)
Identifier: 7.10
Parent bin: Coenzyme metabolism
Child terms with annotated genes: Coenzyme metabolism > FMN/FAD biosynthesis > ribitol kinase (3); Coenzyme metabolism > FMN/FAD biosynthesis > FMN hydrolase (1); Coenzyme metabolism > FMN/FAD biosynthesis > FAD synthetase (RibF) (1); Coenzyme metabolism > FMN/FAD biosynthesis > FAD pyrophosphatase (1); Coenzyme metabolism > FMN/FAD biosynthesis > monofunctional GTP cyclohydrolase II (RibA) (1); Coenzyme metabolism > FMN/FAD biosynthesis > bifunctional GTP cyclohydrolase II (RibA) and DHBP synthase (RibB) (3); Coenzyme metabolism > FMN/FAD biosynthesis > pyrimidine deaminase (PyrD) (1); Coenzyme metabolism > FMN/FAD biosynthesis > pyrimidine reductase (PyrR) (1); Coenzyme metabolism > FMN/FAD biosynthesis > pyrimidine phosphatase (PyrP) (3); Coenzyme metabolism > FMN/FAD biosynthesis > lumazine synthase (RibE) (2); Coenzyme metabolism > FMN/FAD biosynthesis > riboflavin synthase (RibC) (1); Coenzyme metabolism > FMN/FAD biosynthesis > riboflavin kinase (1)

Coenzyme metabolism > FMN/FAD biosynthesis > ribitol kinase (3):
Bradi3g05774, Bradi3g05781, LOC100824395

Coenzyme metabolism > FMN/FAD biosynthesis > FMN hydrolase (1):
- LOC100834441 (flavin mononucleotide hydrolase 1, chloroplatic)

Coenzyme metabolism > FMN/FAD biosynthesis > FAD synthetase (RibF) (1):
- LOC100834038 (FAD synthetase, chloroplastic)

Coenzyme metabolism > FMN/FAD biosynthesis > FAD pyrophosphatase (1):
- LOC100829230 (nudix hydrolase 23, chloroplastic)

Coenzyme metabolism > FMN/FAD biosynthesis > monofunctional GTP cyclohydrolase II (RibA) (1):
LOC100839815

Coenzyme metabolism > FMN/FAD biosynthesis > bifunctional GTP cyclohydrolase II (RibA) and DHBP synthase (RibB) (3):
LOC100836975, LOC100844595, LOC100832262

Coenzyme metabolism > FMN/FAD biosynthesis > pyrimidine deaminase (PyrD) (1):
Bradi1g77370

Coenzyme metabolism > FMN/FAD biosynthesis > pyrimidine reductase (PyrR) (1):
LOC100843272

Coenzyme metabolism > FMN/FAD biosynthesis > pyrimidine phosphatase (PyrP) (3):
LOC100828179, LOC100830159, LOC100842612

Coenzyme metabolism > FMN/FAD biosynthesis > lumazine synthase (RibE) (2):
LOC100829053 LOC100845616

Coenzyme metabolism > FMN/FAD biosynthesis > riboflavin synthase (RibC) (1):
- LOC100840951 (riboflavin synthase)

Coenzyme metabolism > FMN/FAD biosynthesis > riboflavin kinase (1):
LOC100832727
